Gut microbiome atlas model msp_0702: Starch and sucrose metabolism
Organism: unclassified Barnesiellaceae (metagenomic species pangenome msp_0702)
19 reactions.
The model file names no subsystems; reactions are grouped by the subsystem or pathway that their identifiers have in BiGG, VMH, KEGG or MetaCyc, so a group may be only a fragment of its pathway.

reaction | equation | compartment | EC | gene rule | PMID
beta-D-Glucoside glucohydrolase | H2O + CELB → 2 beta-D-Glucose | cytosol | 3.2.1.21 | - | -
1,4-beta-D-Glucan glucohydrolase | H2O + CELB → 2 D-Glucose | cytosol | 3.2.1.74, 3.2.1.21 | - | -
Cellobiose:orthophosphate alpha-D-glucosyltransferase | Phosphate + H+ + CELB ⇌ D-Glucose + Glucose-1-phosphate | cytosol | 2.4.1.20 | - | -
Amylomaltase (maltotriose) | Maltose + Amylotriose ⇌ D-Glucose + Maltotetraose | cytosol | 2.4.1.25 | - | -
Amylomaltase (maltotetraose) | Maltose + Maltotetraose ⇌ D-Glucose + Maltopentaose | cytosol | 2.4.1.25 | - | -
Amylomaltase (maltopentaose) | Maltose + Maltopentaose ⇌ D-Glucose + Maltohexaose | cytosol | 2.4.1.25 | - | -
ATP:alpha-D-glucose-1-phosphate adenyltransferase | ATP + Glucose-1-phosphate ⇌ PPi + ADPglucose | cytosol | 2.7.7.27 | - | -
1,4-alpha-D-Glucan:orthophosphate alpha-D-glucosyltransferase | Phosphate + H+ + Starch ⇌ Glucose-1-phosphate + Amylose | cytosol | 2.4.1.1 | - | -
UDPglucose:D-fructose-6-phosphate 2-alpha-D-glucosyltransferase | UDP-glucose + D-fructose-6-phosphate ⇌ UDP + 6-Phosphosucrose | cytosol | 2.4.1.14 | - | -
Sucrose 6-phosphate fructohydrolase | H2O + 6-Phosphosucrose → D-glucose-6-phosphate + D-Fructose | cytosol | 3.2.1.26 | - | -
alpha,alpha-Trehalose-6-phosphate phosphoglucohydrolase | H2O + Trehalose 6-phosphate → D-Glucose + D-glucose-6-phosphate | cytosol | 3.2.1.122, 3.2.1.93 | - | -
Maltose-6'-phosphate 6-phosphoglucohydrolase | H2O + maltose-6-phosphate → D-Glucose + D-glucose-6-phosphate | cytosol | 3.2.1.122 | - | -
UDPglucuronate 4-epimerase | UDPglucuronate ⇌ UDPgalacturonate | cytosol | 5.1.3.6 | - | -
beta-D-Glucose 1-phosphate 1,6-phosphomutase | beta-D-Glucose 1-phosphate ⇌ beta-D-Glucose 6-phosphate | cytosol | 5.4.2.6 | - | -
Protein-N(pai)-phosphohistidine:sugar N(pai)-phosphotransferase | H+ + Sucrose + Protein N-pros-phosphohistidine → 6-Phosphosucrose + Protein histidine | cytosol | 2.7.1.69 | - | -
Dextrin 6-alpha-D-glucanohydrolase | H2O + Starch → D-Glucose + Amylose | cytosol | 3.2.1.33 | - | -
D-Glucoside glucohydrolase | H2O + D-Glucoside → D-Glucose + ROH | cytosol | 3.2.1.21 | - | -
1,4-alpha-D-Glucan maltohydrolase | Starch → 4 D-Glucose + Maltose | cytosol | 3.2.1.2 | - | -
alpha-D-Glucoside glucohydrolase | H2O + Maltose → 2 D-Glucose | cytosol | 3.2.1.20 | - | -